# alpha-Linolenic acid metabolism - Meiothermus taiwanensis
KEGG pathway mtai00592
Organism: Meiothermus taiwanensis (Prokaryotes > Bacteria > Deinococcota > Meiothermus)
Derived from the reference map by orthology, which does not show that the pathway is active here.
Class: Metabolism > Lipid metabolism

Reactions
- 3-Oxo-OPC8-CoA => OPC6-CoA. OPC6-CoA + Acetyl-CoA <=> CoA + 3-Oxo-OPC8-CoA (R07891, EC 2.3.1.16). Catalysed by acetyl-CoA acyltransferase: Mtai_v1c08010.
- 3-Oxo-OPC6-CoA => OPC4-CoA. OPC4-CoA + Acetyl-CoA <=> CoA + 3-Oxo-OPC6-CoA (R07895, EC 2.3.1.16). Catalysed by acetyl-CoA acyltransferase: Mtai_v1c08010.
- 3-Oxo-OPC4-CoA => (+)-7-Isojasmonic acid CoA. (+)-7-Isojasmonic acid CoA + Acetyl-CoA <=> CoA + 3-Oxo-OPC4-CoA (R07899, EC 2.3.1.16). Catalysed by acetyl-CoA acyltransferase: Mtai_v1c08010.
